A KEGG organism pathway
Organism: Streptomyces scabiei (Prokaryotes > Bacteria > Actinomycetota > Streptomyces)
Derived from the reference map by orthology, which does not show that the pathway is active here.

Reaction sequence 1
Step 1: 3-Phospho-D-glycerate => 3-Phosphonooxypyruvate. 3-Phospho-D-glycerate + NAD+ <=> 3-Phosphonooxypyruvate + NADH + H+ (R01513, EC 1.1.1.95). Catalysed by D-3-phosphoglycerate dehydrogenase / 2-oxoglutarate reductase: serA (SCAB_27051).
Step 2: 3-Phosphonooxypyruvate => O-Phospho-L-serine. O-Phospho-L-serine + 2-Oxoglutarate <=> 3-Phosphonooxypyruvate + L-Glutamate (R04173, EC 2.6.1.52). Catalysed by phosphoserine aminotransferase: SCAB_51101.
Step 3: O-Phospho-L-serine => L-Serine. O-Phospho-L-serine + H2O <=> L-Serine + Orthophosphate (R00582, EC 3.1.3.3). Catalysed by phosphoserine phosphatase: SCAB_71401.

Reaction sequence 2
Step 1: 5-Amino-6-(1-D-ribitylamino)uracil => 5-Amino-5-(4-hydroxybenzyl)-6-(D-ribitylimino)-5,6-dihydrouracil. 5-Amino-6-(1-D-ribitylamino)uracil + L-Tyrosine + S-Adenosyl-L-methionine <=> 5-Amino-5-(4-hydroxybenzyl)-6-(D-ribitylimino)-5,6-dihydrouracil + Iminoglycine + L-Methionine + 5'-Deoxyadenosine (R12161, EC 2.5.1.147). Catalysed by FO synthase: fbiC (SCAB_52181).
Step 2: 5-Amino-5-(4-hydroxybenzyl)-6-(D-ribitylimino)-5,6-dihydrouracil => 7,8-Didemethyl-8-hydroxy-5-deazariboflavin. 5-Amino-5-(4-hydroxybenzyl)-6-(D-ribitylimino)-5,6-dihydrouracil + S-Adenosyl-L-methionine <=> 7,8-Didemethyl-8-hydroxy-5-deazariboflavin + Ammonia + L-Methionine + 5'-Deoxyadenosine (R12162, EC 4.3.1.32). Catalysed by FO synthase: fbiC.
Step 3: New starting compound: (2S)-2-Phospholactate => (2S)-Lactyl-2-diphospho-5'-guanosine. (2S)-2-Phospholactate + GTP <=> (2S)-Lactyl-2-diphospho-5'-guanosine + Diphosphate (R09397, EC 2.7.7.68). Catalysed by 2-phospho-L-lactate/phosphoenolpyruvate guanylyltransferase: SCAB_26561.
Step 4: (2S)-Lactyl-2-diphospho-5'-guanosine + 7,8-Didemethyl-8-hydroxy-5-deazariboflavin => Coenzyme F420-0. 7,8-Didemethyl-8-hydroxy-5-deazariboflavin + (2S)-Lactyl-2-diphospho-5'-guanosine <=> Coenzyme F420-0 + GMP (R09398, EC 2.7.8.28). Catalysed by LPPG:FO 2-phospho-L-lactate transferase: cofD (SCAB_55061).
Step 5: Coenzyme F420-0 => Coenzyme F420-1. Coenzyme F420-0 + GTP + L-Glutamate <=> Coenzyme F420-1 + GDP + Orthophosphate (R09399, EC 6.3.2.31). Catalysed by dehydro coenzyme F420 reductase / coenzyme F420-0:L-glutamate ligase / coenzyme F420-1:gamma-L-glutamate ligase: cofE (SCAB_55051).
Step 6: Coenzyme F420-1 => Coenzyme F420. Coenzyme F420-1 + GTP + L-Glutamate <=> Coenzyme F420 + GDP + Orthophosphate (R09400, EC 6.3.2.34). Catalysed by dehydro coenzyme F420 reductase / coenzyme F420-0:L-glutamate ligase / coenzyme F420-1:gamma-L-glutamate ligase: cofE.

Reaction sequence 3 (genes listed for only part of it)
Step 1: D-Ribulose 5-phosphate + Formaldehyde => D-arabino-Hex-3-ulose 6-phosphate. Reaction R05338. No gene is listed for this step.
Step 2: D-arabino-Hex-3-ulose 6-phosphate => D-Fructose 6-phosphate. Reaction R05339. No gene is listed for this step.
Step 3: D-Fructose 6-phosphate => D-Fructose 1,6-bisphosphate. ATP + D-Fructose 6-phosphate <=> ADP + D-Fructose 1,6-bisphosphate (R00756, EC 2.7.1.11). Catalysed by ATP-dependent phosphofructokinase / diphosphate-dependent phosphofructokinase: pfkA3 (SCAB_78581), pfkA1 (SCAB_67621), pfkA2 (SCAB_28201).
Step 4: D-Fructose 1,6-bisphosphate <=> D-Glyceraldehyde 3-phosphate. D-Fructose 1,6-bisphosphate <=> Glycerone phosphate + D-Glyceraldehyde 3-phosphate (R01068, EC 4.1.2.13). Catalysed by fructose-bisphosphate aldolase, class II: fba (SCAB_42161), agaY (SCAB_82891).

Further reactions
Glycine => L-Serine. 5,10-Methylenetetrahydrofolate + Glycine + H2O <=> Tetrahydrofolate + L-Serine (R00945, EC 2.1.2.1). Catalysed by glycine hydroxymethyltransferase: glyA (SCAB_6851), glyA1 (SCAB_35641), glyA3 (SCAB_28851), glyA2 (SCAB_27491).
2-Phospho-D-glycerate <=> Phosphoenolpyruvate. 2-Phospho-D-glycerate <=> Phosphoenolpyruvate + H2O (R00658, EC 4.2.1.11). Catalysed by enolase 1/2/3: eno (SCAB_54441).
Phosphoenolpyruvate => Oxaloacetate. Orthophosphate + Oxaloacetate <=> H2O + Phosphoenolpyruvate + CO2 (R00345, EC 4.1.1.31). Catalysed by phosphoenolpyruvate carboxylase: ppc (SCAB_54111).
Oxaloacetate => (S)-Malate. (S)-Malate + NAD+ <=> Oxaloacetate + NADH + H+ (R00342, EC 1.1.1.37). Catalysed by malate dehydrogenase: mdh (SCAB_35681).
5,10-Methylenetetrahydromethanopterin => 5-Methyl-5,6,7,8-tetrahydromethanopterin. 5,10-Methylenetetrahydromethanopterin + Reduced coenzyme F420 <=> 5-Methyl-5,6,7,8-tetrahydromethanopterin + Coenzyme F420 (R04464, EC 1.5.98.2). Catalysed by 5,10-methylenetetrahydromethanopterin reductase: SCAB_88981.
Acetate <=> Acetyl phosphate. ATP + Acetate <=> ADP + Acetyl phosphate (R00315, EC 2.7.2.1). Catalysed by acetate kinase: ackA (SCAB_28231).
Acetyl phosphate <=> Acetyl-CoA. Acetyl-CoA + Orthophosphate <=> CoA + Acetyl phosphate (R00230, EC 2.3.1.8). Catalysed by phosphate acetyltransferase: pta (SCAB_28221).
Acetate <=> Acetyl-CoA. ATP + Acetate + CoA <=> AMP + Diphosphate + Acetyl-CoA (R00235, EC 6.2.1.1). Catalysed by acetyl-CoA synthetase: SCAB_41241, SCAB_18631.
(2R)-O-Phospho-3-sulfolactate => (2R)-3-Sulfolactate. (2R)-O-Phospho-3-sulfolactate + H2O <=> (2R)-3-Sulfolactate + Orthophosphate (R05789, EC 3.1.3.71). Catalysed by 2-phosphosulfolactate phosphatase: SCAB_87361.
(2R)-3-Sulfolactate => 3-Sulfopyruvate. (2R)-3-Sulfolactate + NAD+ <=> 3-Sulfopyruvate + NADH + H+ (R07136, EC 1.1.1.37). Catalysed by malate dehydrogenase: mdh.
D-Fructose 1,6-bisphosphate => D-Fructose 6-phosphate. D-Fructose 1,6-bisphosphate + H2O <=> D-Fructose 6-phosphate + Orthophosphate (R00762, EC 3.1.3.11). Catalysed by fructose-1,6-bisphosphatase II: SCAB_33521.
L-Serine => 5,10-Methylenetetrahydromethanopterin. L-Serine + 5,6,7,8-Tetrahydromethanopterin <=> 5,10-Methylenetetrahydromethanopterin + Glycine + H2O (R09099, EC 2.1.2.1). Catalysed by glycine hydroxymethyltransferase: glyA, glyA1, glyA3, glyA2.
2-Phospho-D-glycerate <=> 3-Phospho-D-glycerate (R01518, EC 5.4.2.11). Catalysed by 2,3-bisphosphoglycerate-dependent phosphoglycerate mutase: gpmA (SCAB_49941); 2,3-bisphosphoglycerate-dependent phosphoglycerate mutase: SCAB_53341.
Phosphoenolpyruvate => Enolpyruvoyl-2-diphospho-5'-guanosine. Phosphoenolpyruvate + GTP <=> Enolpyruvoyl-2-diphospho-5'-guanosine + Diphosphate (R12646, EC 2.7.7.105). Catalysed by 2-phospho-L-lactate/phosphoenolpyruvate guanylyltransferase: SCAB_26561.
Enolpyruvoyl-2-diphospho-5'-guanosine + 7,8-Didemethyl-8-hydroxy-5-deazariboflavin => Dehydro coenzyme F420-0. Enolpyruvoyl-2-diphospho-5'-guanosine + 7,8-Didemethyl-8-hydroxy-5-deazariboflavin <=> GMP + Dehydro coenzyme F420-0 (R12648, EC 2.7.8.28). Catalysed by LPPG:FO 2-phospho-L-lactate transferase: cofD.
Dehydro coenzyme F420-0 => Coenzyme F420-0. Coenzyme F420-0 + FMN <=> Dehydro coenzyme F420-0 + Reduced FMN (R12720, EC 1.3.8.17). Catalysed by dehydro coenzyme F420 reductase / coenzyme F420-0:L-glutamate ligase / coenzyme F420-1:gamma-L-glutamate ligase: cofE.
Formate => CO2. Formate + NAD+ <=> H+ + CO2 + NADH (R00519, EC 1.17.1.9). Catalysed by formate dehydrogenase subunit gamma: SCAB_72931.
S-(Hydroxymethyl)glutathione => S-Formylglutathione. S-(Hydroxymethyl)glutathione + NAD+ <=> S-Formylglutathione + NADH + H+ (R06983, EC 1.1.1.284). Catalysed by S-(hydroxymethyl)glutathione dehydrogenase / alcohol dehydrogenase: SCAB_65591, SCAB_72641, SCAB_13971.

Name of this pathway: Methane metabolism - Streptomyces scabiei
KEGG pathway scb00680
Class: Metabolism > Energy metabolism

Methane is metabolized principally by methanotrophs and methanogens in the global carbon cycle. Methanotrophs consume methane as the only source of carbon, while methanogens produce methane as a metabolic byproduct. Methylotrophs, which are microorganisms that can obtain energy for growth by oxidizing one-carbon compounds, such as methanol and methane, are situated between methanotrophs and methanogens. Methanogens can obtain energy for growth by converting a limited number of substrates to methane under anaerobic conditions. Three types of methanogenic pathways are known: CO2 to methane, methanol to methane, and acetate to methane. Methanogens use 2-mercaptoethanesulfonate (CoM; coenzyme M) as the terminal methyl carrier in methanogenesis and have four enzymes for CoM biosynthesis. Coenzyme B-Coenzyme M heterodisulfide reductase (Hdr), requiring for the final reaction steps of methanogenic pathway, is divided into two types: cytoplasmic HdrABC in most methanogens and membrane-bound HdrED in Methanosarcina species. In methanotrophs and methyltrophs methane is oxidized to form formaldehyde, which is at the diverging point for further oxidation to CO2 for energy source and assimilation for biosynthesis. There are three pathways that convert formaldehyde to C2 or C3 compounds: serine pathway, ribulose monophosphate pathway, and xylulose monophosphate pathway. The first two pathways are found in prokaryotes and the third is found in yeast. As a special case of methylotrophs, various amines can be used as carbon sources in trimethylamine metabolism.

Modules complete in this genome
Serine biosynthesis, glycerate-3P => serine (M00020)
